A KEGG organism pathway
Organism: Plecotus auritus (brown big-eared bat)
Derived from the reference map by orthology, which does not show that the pathway is active here.
Only part of this genome's gene assignments is listed here.

[Reactions]
- L-Tryptophan => L-Formylkynurenine. L-Tryptophan + Oxygen <=> L-Formylkynurenine (R00678, EC 1.13.11.52). Catalysed by indoleamine 2,3-dioxygenase: IDO2 (308245450).
- 2-Amino-3-carboxymuconate semialdehyde => 2-Aminomuconate semialdehyde. 2-Amino-3-carboxymuconate semialdehyde <=> 2-Aminomuconate semialdehyde + CO2 (R04323, EC 4.1.1.45). Catalysed by aminocarboxymuconate-semialdehyde decarboxylase: ACMSD (308249264).
- 2-Aminomuconate semialdehyde => 2-Aminomuconate. 2-Aminomuconate semialdehyde + NAD+ + H2O <=> 2-Aminomuconate + H+ + NADH (R03889, EC 1.2.1.32). Catalysed by aminomuconate-semialdehyde dehydrogenase: ALDH8A1 (308246391).
- Serotonin => N-Acetylserotonin. Acetyl-CoA + Serotonin <=> CoA + N-Acetylserotonin (R02911, EC 2.3.1.87). Catalysed by arylalkylamine N-acetyltransferase: AANAT (308253928).
- 3-Hydroxyanthranilate => Cinnavalininate. 2 3-Hydroxyanthranilate + 4 Oxygen <=> Cinnavalininate + 2 Superoxide + 2 Hydrogen peroxide + 2 H+ (R02670, EC 1.11.1.6). Catalysed by catalase: CAT (308257626).
- Indole-3-acetaldehyde => Indole-3-acetate. Indole-3-acetaldehyde + NAD+ + H2O <=> Indole-3-acetate + NADH + H+ (R02678, EC 1.2.1.3). Catalysed by aldehyde dehydrogenase family 9 member A1: ALDH9A1 (308237763).
- L-Kynurenine => 4-(2-Aminophenyl)-2,4-dioxobutanoate. L-Kynurenine + 2-Oxoglutarate <=> 4-(2-Aminophenyl)-2,4-dioxobutanoate + L-Glutamate (R01956, EC 2.6.1.7). Catalysed by kynurenine---oxoglutarate transaminase / cysteine-S-conjugate beta-lyase / glutamine---phenylpyruvate transaminase: KYAT3 (308242867), KYAT1 (308247972); kynurenine/2-aminoadipate aminotransferase: AADAT (308252025).
- 3-Hydroxy-L-kynurenine => 4-(2-Amino-3-hydroxyphenyl)-2,4-dioxobutanoate. 3-Hydroxy-L-kynurenine + 2-Oxoglutarate <=> 4-(2-Amino-3-hydroxyphenyl)-2,4-dioxobutanoate + L-Glutamate (R04171, EC 2.6.1.7). Catalysed by kynurenine---oxoglutarate transaminase / cysteine-S-conjugate beta-lyase / glutamine---phenylpyruvate transaminase: KYAT3, KYAT1; kynurenine/2-aminoadipate aminotransferase: AADAT.
- 2-Oxoadipate => Glutaryl-CoA. 2-Oxoadipate + CoA + NAD+ <=> Glutaryl-CoA + CO2 + NADH + H+ (R01933, EC 1.2.1.-). Catalysed by dihydrolipoyl dehydrogenase: DLD (308246048); 2-oxoglutarate dehydrogenase E2 component (dihydrolipoamide succinyltransferase): DLST (308234570).
- Crotonoyl-CoA => (S)-3-Hydroxybutanoyl-CoA. (S)-3-Hydroxybutanoyl-CoA <=> Crotonoyl-CoA + H2O (R03026, EC 4.2.1.17). Catalysed by enoyl-CoA hydratase: ECHS1 (308234811); enoyl-CoA hydratase / 3-hydroxyacyl-CoA dehydrogenase / 3,2-trans-enoyl-CoA isomerase: EHHADH (308241793); enoyl-CoA hydratase / long-chain 3-hydroxyacyl-CoA dehydrogenase: HADHA (308256210).
- (S)-3-Hydroxybutanoyl-CoA => Acetoacetyl-CoA. (S)-3-Hydroxybutanoyl-CoA + NAD+ <=> Acetoacetyl-CoA + NADH + H+ (R01975, EC 1.1.1.35). Catalysed by enoyl-CoA hydratase / 3-hydroxyacyl-CoA dehydrogenase / 3,2-trans-enoyl-CoA isomerase: EHHADH.
- 5-Hydroxy-L-tryptophan => 5-Hydroxy-N-formylkynurenine. 5-Hydroxy-L-tryptophan + Oxygen <=> 5-Hydroxy-N-formylkynurenine (R02702, EC 1.13.11.52). Catalysed by indoleamine 2,3-dioxygenase: IDO2.
- 5-Hydroxyindoleacetaldehyde => 5-Hydroxyindoleacetate. 5-Hydroxyindoleacetaldehyde + NAD+ + H2O <=> 5-Hydroxyindoleacetate + H+ + NADH (R04903, EC 1.2.1.3). Catalysed by aldehyde dehydrogenase family 9 member A1: ALDH9A1.
- 5-Hydroxyindoleacetaldehyde => 5-Hydroxyindoleacetate. 5-Hydroxyindoleacetaldehyde + Oxygen + H2O <=> 5-Hydroxyindoleacetate + Hydrogen peroxide (R04904, EC 1.2.3.1). Catalysed by aldehyde oxidase: AC0HY7_014941 (308248108), AC0HY7_014942 (308248109), AC0HY7_015387 (308248554), AOX1 (308249127).
- Serotonin => Formyl-5-hydroxykynurenamine. Serotonin + Oxygen <=> Formyl-5-hydroxykynurenamine (R02909, EC 1.13.11.52). Catalysed by indoleamine 2,3-dioxygenase: IDO2.
- Melatonin => Formyl-N-acetyl-5-methoxykynurenamine. Melatonin + Oxygen <=> Formyl-N-acetyl-5-methoxykynurenamine (R03628, EC 1.13.11.52). Catalysed by indoleamine 2,3-dioxygenase: IDO2.
- Melatonin => 6-Hydroxymelatonin. Melatonin + [Reduced NADPH---hemoprotein reductase] + Oxygen <=> 6-Hydroxymelatonin + [Oxidized NADPH---hemoprotein reductase] + H2O (R03629, EC 1.14.14.1). Catalysed by cytochrome P450 family 1 subfamily A1: CYP1A1 (308257713); cytochrome P450 family 1 subfamily B1: CYP1B1 (308257035).

The pathway described above: Tryptophan metabolism - Plecotus auritus (brown big-eared bat)
KEGG pathway pots00380
Class: Metabolism > Amino acid metabolism
